# Vesicle trafficking > post-Golgi trafficking > vesicle tethering > RAB-GTPase activities > G-class RAB GTPase

Organism: Brassica oleracea
Source: MapMan bin assignment (PLAZA 5.0)

Genes assigned to this bin (12):
BolC8t51681H, BolC3t21377H, BolC6t35838H, BolC7t40530H, BolC5t33397H, BolC8t49804H, BolC3t17273H, BolC3t15782H, BolC4t26692H, BolC6t36555H, BolC8t47233H, BolC1t04498H

Identifier: 22.3.4.1.7
Parent bin: Vesicle trafficking > post-Golgi trafficking > vesicle tethering > RAB-GTPase activities
